Tetrahydrofolate interconversion in Neptunomonas marina

Class: One-carbon metabolism. Proteins placed by automatic annotation (unreviewed entries).

Member: glycine hydroxymethyltransferase (EC 2.1.2.1). Genes: glyA (EOE65_12715, A0A437Q5Y8), glyA (EOE65_00685, A0A437QCB9)
  (6R)-5,10-methylene-5,6,7,8-tetrahydrofolate + glycine + H2O = (6S)-5,6,7,8-tetrahydrofolate + L-serine [RHEA:15481]
Member: formate--tetrahydrofolate ligase (EC 6.3.4.3). Genes: fhs (EOE65_09390, A0A437Q7Q4)
  (6S)-5,6,7,8-tetrahydrofolate + formate + ATP = (6R)-10-formyltetrahydrofolate + ADP + phosphate [RHEA:20221]
Member: methylenetetrahydrofolate dehydrogenase (NADP(+)) (EC 1.5.1.5); methenyltetrahydrofolate cyclohydrolase (EC 3.5.4.9). Genes: folD (EOE65_08960, A0A437Q9K4)
  (6R)-5,10-methylene-5,6,7,8-tetrahydrofolate + NADP(+) = (6R)-5,10-methenyltetrahydrofolate + NADPH [RHEA:22812]
  (6R)-5,10-methenyltetrahydrofolate + H2O = (6R)-10-formyltetrahydrofolate + H(+) [RHEA:23700]
